Path2Models BMID000000141255: Vitamin B6 metabolism
Organism: Xenopus tropicalis
13 reactions and 6 genes.
The model assigns no subsystems; reactions are grouped by the KEGG pathway of their KEGG reaction, so a group may be only a fragment of its pathway. Arrows are two-way because the pipeline did not curate directions.

1. Pyridoxamine-5'-phosphate:oxygen oxidoreductase (deaminating), EC 1.4.3.5
   H2O + pyridoxamine 5'-phosphate(1-) + dioxygen <=> NH4(+) + pyridoxal 5'-phosphate + hydrogen peroxide  (intracellular)
   Genes: pnpo
   KEGG R00277

2. Pyridoxamine:oxygen oxidoreductase (deaminating), EC 1.4.3.5
   H2O + dioxygen + pyridoxaminium(1+) <=> NH4(+) + hydrogen peroxide + pyridoxal  (intracellular)
   Genes: pnpo
   KEGG R01710

3. pyridoxal:oxygen 4-oxidoreductase, EC 1.2.3.1, 1.2.3.8
   H2O + pyridoxal + dioxygen <=> H(+) + 4-pyridoxate + hydrogen peroxide  (intracellular)
   Genes: aox3 or aox1
   KEGG R01709

4. pyridoxal-5'-phosphate phosphohydrolase, EC 3.1.3.74
   pyridoxal + phosphate <=> pyridoxal 5'-phosphate + H2O  (intracellular)
   Genes: phospho2 or pdxk
   KEGG R00173

5. ATP:pyridoxal 5'-phosphotransferase, EC 2.7.1.35
   H(+) + pyridoxal 5'-phosphate + ADP <=> ATP + pyridoxal  (intracellular)
   Genes: pdxk or phospho2
   KEGG R00174

6. Pyridoxine:oxygen oxidoreductase (deaminating), EC 1.1.3.12, 1.4.3.5
   dioxygen + pyridoxine <=> hydrogen peroxide + pyridoxal  (intracellular)
   Genes: pnpo
   KEGG R01711

7. Pyridoxine:NADP+ 4-oxidoreductase, EC 1.1.1.65
   H(+) + pyridoxal + NADPH <=> pyridoxine + NADP(+)  (intracellular)
   Genes: pnpo
   KEGG R01708

8. pyridoxine-5'-phosphate phosphohydrolase, EC 3.1.3.74
   H2O + pyridoxine 5'-phosphate(2-) <=> pyridoxine + phosphate  (intracellular)
   Genes: phospho2 or pdxk
   KEGG R01911

9. ATP:pyridoxine 5'-phosphotransferase, EC 2.7.1.-, 2.7.1.35
   H(+) + pyridoxine 5'-phosphate(2-) + ADP <=> ATP + pyridoxine  (intracellular)
   Genes: pdxk or phospho2
   KEGG R01909

10. Pyridoxine 5-phosphate:oxygen oxidoreductase, EC 1.4.3.5
   dioxygen + pyridoxine 5'-phosphate(2-) <=> pyridoxal 5'-phosphate + hydrogen peroxide  (intracellular)
   Genes: pnpo
   KEGG R00278

11. pyridoxamine-5'-phosphate phosphohydrolase, EC 3.1.3.74
   H2O + pyridoxamine 5'-phosphate(1-) <=> pyridoxaminium(1+) + phosphate  (intracellular)
   Genes: phospho2 or pdxk
   KEGG R02494

12. ATP:pyridoxal 5'-phosphotransferase, EC 2.7.1.35
   H(+) + pyridoxamine 5'-phosphate(1-) + ADP <=> ATP + pyridoxaminium(1+)  (intracellular)
   Genes: pdxk or phospho2
   KEGG R02493

13. O-Phospho-4-hydroxy-L-threonine:2-oxoglutarate aminotransferase, EC 2.6.1.52
   2-oxoglutarate + 4-(phosphonooxy)-L-threonine <=> (R)-3-hydroxy-2-oxo-4-(phosphonatoooxy)butanoate + L-glutamate  (intracellular)
   Genes: psat1
   KEGG R05085

Genes: aox3, aox1, pnpo, phospho2, pdxk, psat1